Organism: Elaeis guineensis
Source: MapMan bin assignment (PLAZA 5.0)

Genes assigned to this bin (1):
- p5.00_sc00001_p0604

MapMan bin: DNA damage response > mismatch repair (MMR) > MSH2-x mismatch repair heterodimer components > component MSH2
Identifier: 14.7.1.1
Parent bin: DNA damage response > mismatch repair (MMR) > MSH2-x mismatch repair heterodimer components
